Organism: Halorubrum tebenquichense DSM 14210. Proteins placed by automatic annotation (unreviewed entries).

Sub-pathway: chorismate from D-erythrose 4-phosphate and phosphoenolpyruvate
Step 3 of 7: 3-dehydroquinate dehydratase (EC 4.2.1.10). Genes: aroD (C472_10709, M0DP40)
  3-dehydroquinate = 3-dehydroshikimate + H2O [RHEA:21096]
Step 4 of 7: shikimate dehydrogenase (NADP(+)) (EC 1.1.1.25). Genes: aroE (C472_15919, M0D9A2)
  shikimate + NADP(+) = 3-dehydroshikimate + NADPH + H(+) [RHEA:17737]
Step 5 of 7: shikimate kinase (EC 2.7.1.71). Genes: aroK (C472_13852, M0DFV7)
  shikimate + ATP = 3-phosphoshikimate + ADP + H(+) [RHEA:13121]
Step 6 of 7: 3-phosphoshikimate 1-carboxyvinyltransferase (EC 2.5.1.19). Genes: aroA (C472_10344, M0DPJ4)
  3-phosphoshikimate + phosphoenolpyruvate = 5-O-(1-carboxyvinyl)-3-phosphoshikimate + phosphate [RHEA:21256]
Step 7 of 7: chorismate synthase (EC 4.2.3.5). Genes: aroC (C472_03344, M0E0E3)
  5-O-(1-carboxyvinyl)-3-phosphoshikimate = chorismate + phosphate [RHEA:21020]

Pathway: chorismate biosynthesis (metabolic intermediate biosynthesis) in Halorubrum tebenquichense DSM 14210.
